chlorophyll cycle

Organism: Oryza punctata
Source: OpunctataCyc enzyme list, placed on PMN pathways by enzyme name (computationally predicted pathway/genome database)

Steps:
1. chlorophyllide b + phytyl diphosphate + 2 H+ => chlorophyll b + diphosphate (EC 2.5.1.62; RXN-7674)
   no enzyme is linked to this step in the database
   follows step 7
2. chlorophyll b + NAD(P)H => 71-hydroxychlorophyll a + NAD(P)+ (EC 1.1.1.294; RXN-7678)
   enzyme: chlorophyll b reductase, encoded by OPUNC03G25490, OPUNC01G07810
3. 71-hydroxychlorophyll a + 2 reduced ferredoxin [iron-sulfur] cluster + 2 H+ => chlorophyll a + 2 oxidized ferredoxin [iron-sulfur] cluster + H2O (EC 1.17.7.2; RXN-7679)
   enzyme: 71-hydroxychlorophyll a reductase, encoded by OPUNC04G06360
4. chlorophyll a + diphosphate => chlorophyllide a + phytyl diphosphate + H+ (EC 2.5.1.62; RXN1F-66)
   enzyme: chlorophyll synthetase, encoded by OPUNC05G11100
5. chlorophyllide a + dioxygen + NADPH + H+ => 71-hydroxychlorophyllide a + H2O + NADP+ (EC 1.13.12.14; RXN-7676)
   enzyme: Chlorophyllide a oxygenase, encoded by OPUNC10G17360
6. 71-hydroxychlorophyllide a + dioxygen + NADPH + H+ => 71-dihydroxychlorophyllide a + H2O + NADP+ (EC 1.13.12.14; RXN-7677)
   enzyme: 71-hydroxychlorophyllide a monooxygenase, encoded by OPUNC10G17360
7. 71-dihydroxychlorophyllide a => chlorophyllide b + H2O (RXN-18400; spontaneous)

Genes (5): OPUNC03G25490, OPUNC01G07810, OPUNC04G06360, OPUNC05G11100, OPUNC10G17360

Identifier: PWY-5068
Synonyms: chlorophyll b biosynthesis
Pathway class: Chlorophyll a Biosynthesis
Linked pathways: chlorophyll a -> chlorophyll a degradation I; phytyl diphosphate -> phytyl diphosphate biosynthesis; chlorophyllide a -> 3,8-divinyl-chlorophyllide a biosynthesis I (aerobic, light-dependent)
Evidence in the reference record: computational
References: PMID 9770552

Summary (from the reference record of this pathway):
General Information: Chlorophyll a (Chla) and chlorophyll b (Chlb) are the light harvesting pigments that function to capture photons and transfer them to the reaction centers. Chla and Chlb share the same structure except for the side chain at C-7 which is a methyl group in Chla and a formyl group in Chlb. Whereas the biosynthesis of Chla has been widely reported (see chlorophyll a biosynthesis I and chlorophyll a biosynthesis II), that of Chlb has been more elusive. Although it has long been known that Chla appears before Chlb when chlorophyll synthesis begins, little was known of the formation of the formyl group of Chlb. The discovery of the chlorophyllide a oxidase (CAO) showed that this enzyme was sufficient for the transition of a- to b-type chlorophyll pigments [PMID 10758481, 10468639]. The subsequent reduction of Chlb, back to Chla (and its hydrolysis to chlorophyllide a) suggested the existence of a cyclic pathway for chlorophylls interconversion [PMID 8576141, 16228557].
